Gluconeogenesis in Sphingobacterium olei

Class: Carbohydrate biosynthesis. Proteins placed by automatic annotation (unreviewed entries).

Member: glucose-6-phosphate isomerase (EC 5.3.1.9). Genes: pgi (FAZ15_12970, A0A4U0NYB3)
  alpha-D-glucose 6-phosphate = beta-D-fructose 6-phosphate [RHEA:11816]
Member: triose-phosphate isomerase (EC 5.3.1.1). Genes: tpiA (FAZ15_16620, A0A4U0NTT2)
  D-glyceraldehyde 3-phosphate = dihydroxyacetone phosphate [RHEA:18585]
Member: phosphoenolpyruvate carboxykinase (ATP) (EC 4.1.1.49). Genes: pckA (FAZ15_14680, A0A4U0NZ76), pckA (FAZ15_08180, A0A4U0P1M3)
  oxaloacetate + ATP = phosphoenolpyruvate + ADP + CO2 [RHEA:18617]
